Nitrogen metabolism - Citrifermentans bremense
KEGG pathway gbn00910
Organism: Citrifermentans bremense (Prokaryotes > Bacteria > Thermodesulfobacteriota > Citrifermentans)
Projected from a reference pathway through KEGG orthologs, so not all of it need apply to this organism.
Class: Metabolism > Energy metabolism

[Reactions]
* Nitrogen => Ammonia. 16 ATP + Nitrogen + 8 Reduced ferredoxin + 8 H+ + 16 H2O <=> 16 Orthophosphate + 16 ADP + 8 Oxidized ferredoxin + 2 Ammonia + Hydrogen (R05185, EC 1.18.6.1). Catalysed by nitrogenase iron protein NifH: GEOBRER4_24460; nitrogenase molybdenum-iron protein beta chain: nifK (GEOBRER4_11430), GEOBRER4_24320.
* Ammonia => L-Glutamine. ATP + L-Glutamate + Ammonia <=> ADP + Orthophosphate + L-Glutamine (R00253, EC 6.3.1.2). Catalysed by glutamine synthetase: GEOBRER4_11240, glnA (GEOBRER4_11260).
* L-Glutamate <=> Ammonia. L-Glutamate + NADP+ + H2O <=> 2-Oxoglutarate + Ammonia + NADPH + H+ (R00248, EC 1.4.1.13, 1.4.1.4). Catalysed by glutamate dehydrogenase (NADP+): gdhA (GEOBRER4_01790); glutamate synthase (NADPH) small chain: nfnA (GEOBRER4_00200), gltD (GEOBRER4_13590).
* L-Glutamine => L-Glutamate. 2 L-Glutamate + NADP+ <=> L-Glutamine + 2-Oxoglutarate + NADPH + H+ (R00114, EC 1.4.1.13). Catalysed by glutamate synthase (NADPH) small chain: nfnA, gltD.
* Hydroxylamine => Ammonia. Ammonia + NAD+ + H2O <=> Hydroxylamine + NADH + H+ (R00143, EC 1.7.99.1). Catalysed by hydroxylamine reductase: hcp_1 (GEOBRER4_28770), hcp_2 (GEOBRER4_29430), hcp_3 (GEOBRER4_31070).
